# Toll and Imd signaling pathway - Athalia rosae (coleseed sawfly)
KEGG pathway aroa04624
Organism: Athalia rosae (coleseed sawfly) (Eukaryotes > Animals > Insects > Hymenoptera)
Genes are placed on KEGG's reference pathway by orthology. The organism may not use every step.
Class: Organismal Systems > Immune system

## Interactions and regulation (reference wiring, genes placed by orthology)
105688011 [GNBP3]/105692853 [GNBP3] activates 105687935 [MODSP]/125500793 [MODSP].
105686204 [PGRP]/105689963 [PGRP] activates 105687935 [MODSP]/125500793 [MODSP].
spz5/105685959 [SPZ]/105687152 [SPZ] activates Tl group (Tl, Tollo, Toll-7, 105684861 [TL], 105691408 [TL]).
pll/105685261 [IRAK1] activates 105691702 [NFKBIA]/105691716 [NFKBIA] by phosphorylation.
105691702 [NFKBIA]/105691716 [NFKBIA] binds 105691483 [REL].
slmb activates 105691702 [NFKBIA]/105691716 [NFKBIA] by ubiquitination.
105691483 [REL] activates Def2/105689257 [DEF].
Duox/105689367 [DUOX] activates Hydrogen peroxide.
Mekk1 activates lic by phosphorylation.
eff binds Uev1A and Diap2.
Uev1A binds 105688073 [UBE2N].
Diap2 binds 105688073 [UBE2N].
Diap2 binds Dredd (ubiquitination).
Dredd binds Fadd.
105684435 [MAP3K7] activates 105682958 [MAP2K7] by phosphorylation.
105682958 [MAP2K7] activates bsk by phosphorylation.
IKKbeta activates Rel by phosphorylation.
casp inhibits Rel.

## Genes
105688011: beta-1,3-glucan-binding protein-like [K20692]
105692853: beta-1,3-glucan-binding protein-like [K20692]
105686204: peptidoglycan-recognition protein SA-like [K01446]
105689963: peptidoglycan-recognition protein 2-like [K01446]
105687935: modular serine protease-like isoform X1 [K20674; EC 3.4.21.-]
125500793: modular serine protease-like isoform X1 [K20674; EC 3.4.21.-]
105686677: serine protease snake-like [K20675]
105688215: serine protease persephone-like isoform X2 [K20675]
spz5 (105689348): protein spaetzle 5 isoform X1 [K20694]
105685959: protein spaetzle-like [K20694]
105687152: protein spaetzle-like isoform X2 [K20694]
Tl (105688627): protein toll isoform X2 [K18809]
105684861: toll-like receptor 6 [K18809]
Tollo (105692452): toll-like receptor Tollo [K18809]
Toll-7 (105692472): toll-like receptor 7 [K18809]
105691408: toll-like receptor Tollo [K18809]
pll (105685197): pelle-like serine/threonine-protein kinase pik-1 isoform X1 [K04730; EC 2.7.11.1]
105685261: pelle-like serine/threonine-protein kinase pik-1 [K04730; EC 2.7.11.1]
105691702: NF-kappa-B inhibitor cactus-like isoform X1 [K04734]
105691716: NF-kappa-B inhibitor cactus-like [K04734]
105691483: embryonic polarity protein dorsal-like [K09254]
slmb (105688988): beta-TrCP isoform X1 [K03362]
Def2 (105693676): defensin-2-like [K20668]
105689257: defensin-like [K20668]
105686761: peptidoglycan-recognition protein LC-like [K24075]
eff (105687882): ubiquitin-conjugating enzyme E2-17 kDa [K06689; EC 2.3.2.23]
Diap2 (105690716): baculoviral IAP repeat-containing protein 7 [K16060]
Uev1A (105693635): ubiquitin-conjugating enzyme E2 variant 2 isoform X1 [K10704]
105688073: ubiquitin-conjugating enzyme E2 N [K10580; EC 2.3.2.23]
Fadd (105687548): uncharacterized protein LOC105687548 isoform X3 [K02373]
Dredd (105691157): caspase-8 [K04398; EC 3.4.22.61]
105684435: mitogen-activated protein kinase kinase kinase 7-like isoform X1 [K04427; EC 2.7.11.25]
Mekk1 (105692364): mitogen-activated protein kinase kinase kinase 4 isoform X1 [K04428; EC 2.7.11.25]
lic (105686362): dual specificity mitogen-activated protein kinase kinase 6 [K04432; EC 2.7.12.2]
Atf-2 (105692501): cyclic AMP-dependent transcription factor ATF-2 [K04450]
Duox (105690261): dual oxidase isoform X1 [K13411; EC 1.6.3.1, 1.11.1.-]
105689367: dual oxidase-like isoform X2 [K13411; EC 1.6.3.1, 1.11.1.-]
105682958: dual specificity mitogen-activated protein kinase kinase 7-like [K04431; EC 2.7.12.2]
bsk (105689124): stress-activated protein kinase JNK isoform X1 [K04440; EC 2.7.11.24]
Jra (105684483): transcription factor Jun [K04448]
IKKbeta (105689539): inhibitor of nuclear factor kappa-B kinase subunit beta-like isoform X1 [K07209; EC 2.7.11.10]
105692132: microtubule-associated protein futsch-like isoform X1 [K09255]
105688578: ankyrin-2-like isoform X1 [K09255]
Rel (105688871): nuclear factor NF-kappa-B p110 subunit isoform X2 [K02580]
casp (105688922): FAS-associated factor 1 [K20703]
